Lipoprotein biosynthesis (signal peptide cleavage) in Micavibrio aeruginosavorus ARL-13

Class: Protein modification. Proteins placed by automatic annotation (unreviewed entries).

Other members. Genes: lspA (MICA_2089, G2KQ28)
